Organism: Vibrio gazogenes DSM 21264 = NBRC 103151. Proteins placed by automatic annotation (unreviewed entries).

Sub-pathway: N-formimidoyl-L-glutamate from L-histidine
Step 1 of 3: histidine ammonia-lyase (EC 4.3.1.3). Genes: hutH (SAMN02745781_03608, A0A1M5FX71)
  L-histidine = trans-urocanate + NH4(+) [RHEA:21232]
Step 2 of 3: urocanate hydratase (EC 4.2.1.49). Genes: SAMN02745781_03611 (A0A1M5FXK7)
  4-imidazolone-5-propanoate = trans-urocanate + H2O [RHEA:13101]
Step 3 of 3: imidazolonepropionase (EC 3.5.2.7). Genes: hutI (SAMN02745781_03609, A0A1M5FXI4)
  4-imidazolone-5-propanoate + H2O = N-formimidoyl-L-glutamate [RHEA:23660]

Pathway: L-histidine degradation into L-glutamate (amino-acid degradation) in Vibrio gazogenes DSM 21264 = NBRC 103151.
